Disease: type 1 diabetes mellitus 22
Species: Mus musculus
Database: Rat Genome Database disease ontology annotations
Description: A type 1 diabetes mellitus that has material basis in mutation of the CCR5 gene on chromosome 3p21.31.
Identifier: DOID:0110759
Synonyms: IDDM22; insulin-dependent diabetes mellitus 22; T1D22
Parent terms: is a type 1 diabetes mellitus
Evidence codes: ISO sequence orthology

Genes annotated directly (1):
- Ccr5 (C-C motif chemokine receptor 5): ISO from CTD | susceptibility, ISO from OMIM
